# Oxidative phosphorylation - Kitasatospora purpeofusca
KEGG pathway kpur00190
Organism: Kitasatospora purpeofusca (Prokaryotes > Bacteria > Actinomycetota > Kitasatospora)
The steps and any description are KEGG's general ones. This genome's genes are matched to them by orthology.
Only part of this genome's gene assignments is listed here.
Class: Metabolism > Energy metabolism

Reactions:
* Ubiquinone + NADH + H+ => Ubiquinol + NAD+. Ubiquinone + NADH + H+ + 4 H+ <=> Ubiquinol + NAD+ + 4 H+ (R11945, EC 7.1.1.2). Catalysed by NADH-quinone oxidoreductase subunit D: ACFCLZ_17140; NADH-quinone oxidoreductase subunit E: nuoE (ACFCLZ_17135); NADH-quinone oxidoreductase subunit F: nuoF (ACFCLZ_17130); NADH-quinone oxidoreductase subunit H: nuoH (ACFCLZ_17120), nuoH (ACFCLZ_22195); NADH-quinone oxidoreductase subunit K: nuoK (ACFCLZ_17105), nuoK (ACFCLZ_22210); NADH-quinone oxidoreductase subunit M: ACFCLZ_17095.

Other genes on the map:
* cydB (ACFCLZ_19815): cytochrome bd ubiquinol oxidase subunit II [K00426; EC 7.1.1.7]
* cydB (ACFCLZ_20410): cytochrome bd ubiquinol oxidase subunit II [K00426; EC 7.1.1.7]
* atpB (ACFCLZ_15010): F-type H+-transporting ATPase subunit a [K02108]
* ACFCLZ_15000: F0F1 ATP synthase subunit B [K02109]
* atpE (ACFCLZ_15005): F-type H+-transporting ATPase subunit c [K02110]
* atpA (ACFCLZ_14990): F-type H+/Na+-transporting ATPase subunit alpha [K02111; EC 7.1.2.2, 7.2.2.1]
* atpD (ACFCLZ_14980): F-type H+/Na+-transporting ATPase subunit beta [K02112; EC 7.1.2.2, 7.2.2.1]
* ctaD (ACFCLZ_04205): cytochrome c oxidase subunit I [K02274; EC 7.1.1.9]
* ctaD (ACFCLZ_11575): cytochrome c oxidase subunit I [K02274; EC 7.1.1.9]
* ctaD (ACFCLZ_22250): cytochrome c oxidase subunit I [K02274; EC 7.1.1.9]
* coxB (ACFCLZ_11580): cytochrome c oxidase subunit II [K02275; EC 7.1.1.9]
* ppk2 (ACFCLZ_08425): polyphosphate kinase [K22468; EC 2.7.4.34]

Modules complete in this genome:
* NADH:quinone oxidoreductase, prokaryotes (M00144)
* Cytochrome c oxidase, prokaryotes (M00155)
* F-type ATPase, prokaryotes and chloroplasts (M00157)
